Triacylglycerol biosynthesis in Geodermatophilus amargosae

Class: Glycerolipid metabolism. Proteins placed by automatic annotation (unreviewed entries).

Member: diacylglycerol O-acyltransferase (EC 2.3.1.20). Genes: SAMN05660657_00578 (A0A1I6XR51), SAMN05660657_00670 (A0A1I6XU02), SAMN05660657_03523 (A0A1I7BDN4), SAMN05660657_04770 (A0A1I7CQT2), SAMN05660657_05121 (A0A1I7D0P0)
  an acyl-CoA + a 1,2-diacyl-sn-glycerol = a triacyl-sn-glycerol + CoA [RHEA:10868]
